Gluconeogenesis in Aquidulcibacter paucihalophilus 19MK03-0.1R-21

Genome GCA_030285985.1 (Alphaproteobacteria); 3 of 6 orthologous groups present.

- PpsA, Phosphoenolpyruvate synthase/pyruvate phosphate dikinase (COG0574; EC 2.7.9.1;EC 2.7.9.2): KB221_08455 (WIY68140.1, 791 aa), KB221_12435 (WIY68884.1, 896 aa)
- PckG, Phosphoenolpyruvate carboxykinase, GTP-dependent (COG1274; EC 4.1.1.32): KB221_10760 (WIY68568.1, 615 aa)
- SuhB, Archaeal fructose-1,6-bisphosphatase (COG0483; EC 3.1.3.11): KB221_02765 (WIY70855.1, 261 aa), KB221_05290 (WIY70436.1, 265 aa), KB221_12345 (WIY68866.1, 267 aa)
Not found in this genome: PckA (COG1866), Fbp (COG0158), FbpC (COG3855)
